Pathway: Nonribosomal peptide structures - Methylobacterium radiotolerans
KEGG pathway mrd01054
Organism: Methylobacterium radiotolerans (Prokaryotes > Bacteria > Alphaproteobacteria > Methylobacterium)
The steps and any description are KEGG's general ones. This genome's genes are matched to them by orthology.
Class: Metabolism > Metabolism of terpenoids and polyketides

Genes:
* Mrad2831_4295: aspartate racemase [K01779; EC 5.1.1.13]
